L-threonine biosynthesis in Franconibacter pulveris

Class: Amino-acid biosynthesis. Proteins placed by automatic annotation (unreviewed entries).

Sub-pathway: L-threonine from L-aspartate
Step 1 of 5: aspartate kinase (EC 2.7.2.4). Genes: ACH50_01035 (A0A0J8VKN2), ACH50_04085 (A0A0J8VU78)
  L-aspartate + ATP = 4-phospho-L-aspartate + ADP [RHEA:23776]
Step 1 of 5: aspartate kinase (EC 2.7.2.4); homoserine dehydrogenase (EC 1.1.1.3). Genes: thrA (ACH50_08060, A0A0J8VQH9), metL (ACH50_06595, A0A0J8VRL3)
  L-aspartate + ATP = 4-phospho-L-aspartate + ADP [RHEA:23776]
  L-homoserine + NAD(+) = L-aspartate 4-semialdehyde + NADH + H(+) [RHEA:15757]
  L-homoserine + NADP(+) = L-aspartate 4-semialdehyde + NADPH + H(+) [RHEA:15761]
Step 2 of 5: aspartate-semialdehyde dehydrogenase (EC 1.2.1.11). Genes: asd (ACH50_21665, A0A0J8VGR5)
  L-aspartate 4-semialdehyde + phosphate + NADP(+) = 4-phospho-L-aspartate + NADPH + H(+) [RHEA:24284]
Step 4 of 5: homoserine kinase (EC 2.7.1.39). Genes: thrB (ACH50_08055, A0A0J8VPU7)
  L-homoserine + ATP = O-phospho-L-homoserine + ADP + H(+) [RHEA:13985]
Step 5 of 5: threonine synthase (EC 4.2.3.1). Genes: ACH50_08050 (A0A0J8VRQ6)
  O-phospho-L-homoserine + H2O = L-threonine + phosphate [RHEA:10840]
